Entner-Doudoroff pathway in Sphingomonas yantingensis

Class: Carbohydrate metabolism. Proteins placed by automatic annotation (unreviewed entries).

Member: phosphogluconate dehydratase (EC 4.2.1.12). Genes: edd (FHR19_002982, A0A7W9EKF5)
  6-phospho-D-gluconate = 2-dehydro-3-deoxy-6-phospho-D-gluconate + H2O [RHEA:17277]
